# Dioxin degradation - Micromonospora craniellae
KEGG pathway mcra00621
Organism: Micromonospora craniellae (Prokaryotes > Bacteria > Actinomycetota > Micromonospora)
Derived from the reference map by orthology, which does not show that the pathway is active here.
Class: Metabolism > Xenobiotics biodegradation and metabolism

Dioxins and dioxin-like compounds, including PCDDs, PCDFs and PCBs, are persistent organic pollutants (POPs) that are resistant to environmental degradation. However, POPs can be degraded by certain microorganisms with acquisition of a novel set of enzymes, such as biphenyl degradation by Paraburkholderia xenovorans LB400 involving four novel enzymes encoded in operon-like structures. DDT, another POP, and carbazol are also known to be degraded in similar pathways.

## Reactions
  2-Hydroxy-2,4-pentadienoate => 4-Hydroxy-2-oxopentanoate. 2-Hydroxy-2,4-pentadienoate + H2O <=> 4-Hydroxy-2-oxopentanoate (R02601, EC 4.2.1.80). Catalysed by 2-keto-4-pentenoate hydratase: ID554_06985, ID554_30905.
  4-Hydroxy-2-oxopentanoate => Pyruvate + Acetaldehyde. Acetaldehyde + Pyruvate <=> 4-Hydroxy-2-oxopentanoate (R00750, EC 4.1.3.39). Catalysed by 4-hydroxy 2-oxovalerate aldolase: dmpG (ID554_06975), dmpG (ID554_07045), dmpG (ID554_30895).
  Acetaldehyde => Acetyl-CoA. Acetaldehyde + CoA + NAD+ <=> Acetyl-CoA + NADH + H+ (R00228, EC 1.2.1.10). Catalysed by acetaldehyde dehydrogenase: ID554_06980, ID554_07040, ID554_21665, ID554_30900.
  gamma-Oxalocrotonate => 2-Hydroxy-2,4-pentadienoate. gamma-Oxalocrotonate <=> 2-Hydroxy-2,4-pentadienoate + CO2 (R02602, EC 4.1.1.77). Catalysed by 2-oxo-3-hexenedioate decarboxylase: ID554_21670, ID554_30890.
